Small cell lung cancer - Rhinopithecus roxellana (golden snub-nosed monkey)
KEGG pathway rro05222
Organism: Rhinopithecus roxellana (golden snub-nosed monkey) (Eukaryotes > Animals > Mammals > Primates)
Projected from a reference pathway through KEGG orthologs, so not all of it need apply to this organism.
Class: Human Diseases > Cancer: specific types

Lung cancer is a leading cause of cancer death among men and women in industrialized countries. Small cell lung carcinoma (SCLC) is a highly aggressive neoplasm, which accounts for approximately 25% of all lung cancer cases. Molecular mechanisms altered in SCLC include induced expression of oncogene, MYC, and loss of tumorsuppressor genes, such as p53, PTEN, RB, and FHIT. The overexpression of MYC proteins in SCLC is largely a result of gene amplification. Such overexpression leads to more rapid proliferation and loss of terminal differentiation. Mutation or deletion of p53 or PTEN can lead to more rapid proliferation and reduced apoptosis. The retinoblastoma gene RB1 encodes a nuclear phosphoprotein that helps to regulate cell-cycle progression. The fragile histidine triad gene FHIT encodes the enzyme diadenosine triphosphate hydrolase, which is thought to have an indirect role in proapoptosis and cell-cycle control.

[Interactions and regulation (reference wiring, genes placed by orthology)]
Retinoate/9-cis-Retinoic acid has lost its interaction with the complex of RXRA/RXRB/RXRG + RARB.
BCL2 inhibits BAX.
TP53 has lost its interaction with CDKN1A, GADD45G/GADD45A/GADD45B, BAX, BAK1, DDB2 and POLK.
104661761 [CYC] group (104661761 [CYC], 104672188 [CYC], 104679886 [CYC], 104681924 [CYC], 115893266 [CYC], 115893541 [CYC], 115894533 [CYC], 115898126 [CYC], 115899152 [CYC]) has lost its interaction with CASP9.
CASP9 has lost its interaction with CASP3/104666783 [CASP3].
APAF1 has lost its interaction with CASP9.
E2F1/E2F2/E2F3 dissociates from RB1.
The complex of MAX + MYC induces expression of the complex of CDK4/CDK6 + CCND1 and CKS1B group (CKS1B, CKS2, 104660852 [CKS1], 115900272 [CKS1]).
The complex of MAX + MYC inhibits ZBTB17.
ZBTB17 induces expression of CDKN2B.
CDKN2B inhibits the complex of CDK4/CDK6 + CCND1.
The complex of CDK4/CDK6 + CCND1 phosphorylates RB1.
CKS1B group activates SKP2.
SKP2 inhibits CDKN1B.
CDKN1B inhibits the complex of CCNE1/CCNE2 + CDK2.
The complex of CCNE1/CCNE2 + CDK2 phosphorylates RB1.
LAMC1 group (LAMC1, LAMB1, LAMA2, LAMA1, FN1, COL4A6, COL4A5, COL4A3, COL4A4, COL4A1, COL4A2, LAMA5, LAMA4, LAMB2, LAMB3, LAMB4, LAMC2, LAMC3, 104678039 [LAMA3_5]) activates the complex of ITGB1 + ITGA2B group (ITGA2B, ITGA2, ITGA3, ITGA6, ITGAV).
The complex of ITGB1 + ITGA2B group activates PTK2.
PTK2 activates PIK3CD group (PIK3CD, PIK3CB, PIK3CA, PIK3R3, PIK3R1, PIK3R2).
PIK3CD group is linked to AKT3 group (AKT3, AKT1, AKT2, 115893905 [AKT]) via Phosphatidylinositol-3,4,5-trisphosphate.
AKT3 group activates CHUK/IKBKB/IKBKG by phosphorylation.
CHUK/IKBKB/IKBKG phosphorylates NFKBIA.
NFKBIA dissociates from NFKB1/RELA.
NFKB1/RELA induces expression of CCND1, BIRC3 group (BIRC3, BIRC2, XIAP, BIRC7), BCL2L1, TRAF1 group (TRAF1, TRAF2, TRAF3, TRAF6, TRAF4, TRAF5), PTGS2 and NOS2.
PTEN has lost its interaction with Phosphatidylinositol-3,4,5-trisphosphate.

[Genes]
BCL2L1 (104653720): bcl-2-like protein 1 isoform X1 [K04570]
POLK (104653753): DNA polymerase kappa isoform X1 [K03511; EC 2.7.7.7]
AKT3 (104654186): RAC-gamma serine/threonine-protein kinase isoform X1 [K04456; EC 2.7.11.1]
CDKN2B (104654271): cyclin-dependent kinase 4 inhibitor B [K04685]
TRAF3 (104654431): TNF receptor-associated factor 3 isoform X1 [K03174]
ITGA2B (104654717): integrin alpha-IIb [K06476]
E2F3 (104654803): transcription factor E2F3 isoform X1 [K06620]
XIAP (104655196): E3 ubiquitin-protein ligase XIAP [K04725; EC 2.3.2.27]
LAMA2 (104655298): laminin subunit alpha-2 isoform X1 [K05637]
E2F2 (104656129): LOW QUALITY PROTEIN: transcription factor E2F2 [K09389]
CCNE1 (104656155): G1/S-specific cyclin-E1 isoform X1 [K06626]
GADD45G (104656307): growth arrest and DNA damage-inducible protein GADD45 gamma [K04402]
APAF1 (104656342): apoptotic protease-activating factor 1 isoform X1 [K02084]
CHUK (104656469): inhibitor of nuclear factor kappa-B kinase subunit alpha isoform X1 [K04467; EC 2.7.11.10]
GADD45A (104657306): growth arrest and DNA damage-inducible protein GADD45 alpha [K04402]
RXRB (104657982): retinoic acid receptor RXR-beta isoform X3 [K08525]
RARB (104658073): retinoic acid receptor beta isoform X2 [K08528]
TRAF6 (104658364): LOW QUALITY PROTEIN: TNF receptor-associated factor 6 [K03175; EC 2.3.2.27]
COL4A6 (104658850): collagen alpha-6(IV) chain isoform X1 [K06237]
BAK1 (104658958): bcl-2 homologous antagonist/killer [K14021]
LAMA4 (104659760): laminin subunit alpha-4 isoform X1 [K06241]
E2F1 (104660298): transcription factor E2F1 [K17454]
CCNE2 (104660331): G1/S-specific cyclin-E2 isoform X2 [K06626]
LAMC3 (104660568): laminin subunit gamma-3 [K06247]
104660852: cyclin-dependent kinase regulatory subunit CKS1 [K02219]
TP53 (104661662): cellular tumor antigen p53 [K04451]
104661761: cytochrome c [K08738]
SKP2 (104662024): S-phase kinase-associated protein 2 isoform X1 [K03875]
PIK3R3 (104662124): phosphatidylinositol 3-kinase regulatory subunit gamma [K02649]
NFKB1 (104662315): nuclear factor NF-kappa-B p105 subunit isoform X1 [K02580]
RB1 (104662760): retinoblastoma-associated protein [K06618]
PIK3CD (104663050): phosphatidylinositol 4,5-bisphosphate 3-kinase catalytic subunit delta isoform isoform X1 [K00922; EC 2.7.1.153]
ITGB1 (104663301): integrin beta-1 isoform X1 [K05719]
CKS1B (104663482): cyclin-dependent kinases regulatory subunit 1 [K02219]
LAMA5 (104663822): LOW QUALITY PROTEIN: laminin subunit alpha-5 [K06240]
BIRC7 (104663843): baculoviral IAP repeat-containing protein 7 isoform X1 [K16061]
LAMB3 (104664167): laminin subunit beta-3 [K06244]
PTGS2 (104664377): prostaglandin G/H synthase 2 [K11987; EC 1.14.99.1]
RELA (104664815): transcription factor p65 [K04735]
PIK3CB (104665061): phosphatidylinositol 4,5-bisphosphate 3-kinase catalytic subunit beta isoform isoform X1 [K00922; EC 2.7.1.153]
COL4A5 (104665145): collagen alpha-5(IV) chain isoform X1 [K06237]
IKBKB (104666046): inhibitor of nuclear factor kappa-B kinase subunit beta isoform X2 [K07209; EC 2.7.11.10]
BAX (104666540): apoptosis regulator BAX isoform X1 [K02159]
104666783: caspase-3-like [K02187; EC 3.4.22.56]
LAMC1 (104666795): laminin subunit gamma-1 [K05635]
LAMC2 (104666798): laminin subunit gamma-2 [K06246]
IKBKG (104667046): NF-kappa-B essential modulator isoform X1 [K07210]
LAMB2 (104667469): laminin subunit beta-2 [K06243]
ITGAV (104667754): integrin alpha-V isoform X2 [K06487]
ZBTB17 (104668148): zinc finger and BTB domain-containing protein 17 isoform X2 [K10500]
CDKN1B (104668343): cyclin-dependent kinase inhibitor 1B isoform X1 [K06624]
DDB2 (104668405): DNA damage-binding protein 2 [K10140]
CKS2 (104668525): cyclin-dependent kinases regulatory subunit 2 [K02219]
TRAF1 (104669131): TNF receptor-associated factor 1 isoform X1 [K03172]
FN1 (104669238): fibronectin isoform X1 [K05717]
NOS2 (104669357): nitric oxide synthase, inducible [K13241; EC 1.14.13.39]
TRAF5 (104669508): TNF receptor-associated factor 5 [K09849]
TRAF2 (104669650): TNF receptor-associated factor 2 isoform X2 [K03173; EC 2.3.2.27]
RXRA (104669710): retinoic acid receptor RXR-alpha isoform X3 [K08524]
RXRG (104670175): retinoic acid receptor RXR-gamma isoform X1 [K08526]
LAMA1 (104670221): LOW QUALITY PROTEIN: laminin subunit alpha-1 [K05637]
PIK3CA (104670605): phosphatidylinositol 4,5-bisphosphate 3-kinase catalytic subunit alpha isoform [K00922; EC 2.7.1.153]
GADD45B (104671382): growth arrest and DNA damage-inducible protein GADD45 beta [K04402]
FHIT (104671818): bis(5'-adenosyl)-triphosphatase isoform X1 [K01522; EC 3.6.1.29]
COL4A3 (104671965): collagen alpha-3(IV) chain [K06237]
COL4A4 (104671966): collagen alpha-4(IV) chain [K06237]
104672188: cytochrome c [K08738]
LAMB4 (104672365): laminin subunit beta-4 isoform X1 [K06245]
ITGA2 (104672477): integrin alpha-2 [K06481]
AKT1 (104673041): RAC-alpha serine/threonine-protein kinase [K04456; EC 2.7.11.1]
ITGA6 (104673514): integrin alpha-6 isoform X1 [K06485]
CDK2 (104673700): cyclin-dependent kinase 2 [K02206; EC 2.7.11.22]
CASP3 (104673791): caspase-3 [K02187; EC 3.4.22.56]
TRAF4 (104674107): TNF receptor-associated factor 4 [K09848]
BIRC3 (104674657): baculoviral IAP repeat-containing protein 3 [K16060]
BIRC2 (104674658): baculoviral IAP repeat-containing protein 2 isoform X2 [K16060]
MYC (104674798): myc proto-oncogene protein [K04377]
PTEN (104675158): phosphatidylinositol 3,4,5-trisphosphate 3-phosphatase and dual-specificity protein phosphatase PTEN isoform X1 [K01110; EC 3.1.3.16, 3.1.3.48, 3.1.3.67]
PIK3R1 (104675620): phosphatidylinositol 3-kinase regulatory subunit alpha isoform X1 [K02649]
AKT2 (104676121): RAC-beta serine/threonine-protein kinase isoform X1 [K04456; EC 2.7.11.1]
CCND1 (104677168): G1/S-specific cyclin-D1 [K04503]
LAMB1 (104677415): laminin subunit beta-1 isoform X1 [K05636]
CASP9 (104677696): caspase-9 isoform X1 [K04399; EC 3.4.22.62]
104678039: laminin, alpha 3/5 [K06240]
MAX (104678435): protein max isoform X1 [K04453]
COL4A1 (104679242): collagen alpha-1(IV) chain [K06237]
COL4A2 (104679243): collagen alpha-2(IV) chain [K06237]
PTK2 (104679749): focal adhesion kinase 1 isoform X1 [K05725; EC 2.7.10.2]
NFKBIA (104679802): NF-kappa-B inhibitor alpha [K04734]
104679886: cytochrome c [K08738]
ITGA3 (104680261): integrin alpha-3 [K06482]
PIK3R2 (104680672): phosphatidylinositol 3-kinase regulatory subunit beta [K02649]
104681924: cytochrome c [K08738]
BCL2 (104682248): apoptosis regulator Bcl-2 isoform X1 [K02161]
CDK4 (104682344): cyclin-dependent kinase 4 [K02089; EC 2.7.11.22]
CDK6 (104682750): cyclin-dependent kinase 6 [K02091; EC 2.7.11.22]
CDKN1A (104682880): cyclin-dependent kinase inhibitor 1 [K06625]
115893266: cytochrome c [K08738]
115893541: cytochrome c [K08738]
115893905: RAC-gamma serine/threonine-protein kinase isoform X1 [K04456; EC 2.7.11.1]
115894533: cytochrome c [K08738]
115898126: cytochrome c [K08738]
115899152: cytochrome c [K08738]
115900272: cyclin-dependent kinase regulatory subunit CKS1 [K02219]

[Compounds on the reference map, across all species]
Retinoate; Phosphatidylinositol-3,4,5-trisphosphate; 9-cis-Retinoic acid

[Diseases]
Small cell lung cancer (H00013)

[Related pathways]
Cell cycle; p53 signaling pathway; PI3K-Akt signaling pathway; Apoptosis; Focal adhesion; ECM-receptor interaction
